Organism: Ectothiorhodospira BSL-9, genome GCF_001632845.1 (Gammaproteobacteria); 3 of 4 orthologous groups of one pathway present.

- ProB, Glutamate 5-kinase (COG0263; EC 2.7.2.11): ECTOBSL9_RS03715 (WP_063463929.1, 375 aa)
- ProA, Gamma-glutamyl phosphate reductase (COG0014; EC 1.2.1.41): ECTOBSL9_RS08935 (WP_063464750.1, 424 aa)
- ProC, Pyrroline-5-carboxylate reductase (COG0345; EC 1.5.1.2): ECTOBSL9_RS06005 (WP_063464304.1, 275 aa)
Not found in this genome: OCDMu (COG2423)

Pathway or system: Proline biosynthesis.
